LPS lipid A biosynthesis in Flavobacterium kingsejongi

Class: Bacterial outer membrane biogenesis. Proteins placed by automatic annotation (unreviewed entries).

Member: UDP-3-O-(3-hydroxymyristoyl)glucosamine N-acyltransferase (EC 2.3.1.191). Genes: lpxD (FK004_13515, A0A2S1LR83)
  a UDP-3-O-[(3R)-3-hydroxyacyl]-alpha-D-glucosamine + a (3R)-hydroxyacyl-[ACP] = a UDP-2-N,3-O-bis[(3R)-3-hydroxyacyl]-alpha-D-glucosamine + holo-[ACP] + H(+) [RHEA:53836]
